One subsystem of Lactobacillus_kitasatonis_MAG_01_testmultiplegenomes (TheMEMOLab/SalmonMicrobialGenomeAtlas_SMGA), a genome-scale metabolic model of Lactobacillus kitasatonis: 18 reactions and 3 genes.

1. Hydrolysis of L-alanyl-L-aspartate
   L-alanyl-L-aspartate + Water <-> L-alanine + L-aspartate  (cytosol)
   Genes: Lactobacillus_kitasatonis_MAG_01__testmultiplegenomes.RAST.CDS.635 or (Lactobacillus_kitasatonis_MAG_01__testmultiplegenomes.RAST.CDS.2159 or Lactobacillus_kitasatonis_MAG_01__testmultiplegenomes.RAST.CDS.1998)

2. Hydrolysis of L-alanyl-L-glutamine
   L-alanyl-L-glutamine + Water <-> L-alanine + L-glutamine  (cytosol)
   Genes: Lactobacillus_kitasatonis_MAG_01__testmultiplegenomes.RAST.CDS.635 or (Lactobacillus_kitasatonis_MAG_01__testmultiplegenomes.RAST.CDS.2159 or Lactobacillus_kitasatonis_MAG_01__testmultiplegenomes.RAST.CDS.1998)

3. Hydrolysis of L-alanyl-L-glutamate
   L-alanyl-L-glutamate + Water <-> L-alanine + L-glutamate  (cytosol)
   Genes: Lactobacillus_kitasatonis_MAG_01__testmultiplegenomes.RAST.CDS.635 or (Lactobacillus_kitasatonis_MAG_01__testmultiplegenomes.RAST.CDS.1998 or Lactobacillus_kitasatonis_MAG_01__testmultiplegenomes.RAST.CDS.2159)

4. Hydrolysis of L-alanylglycine
   L-alanylglycine + Water <-> L-alanine + Glycine  (cytosol)
   Genes: Lactobacillus_kitasatonis_MAG_01__testmultiplegenomes.RAST.CDS.635 or (Lactobacillus_kitasatonis_MAG_01__testmultiplegenomes.RAST.CDS.2159 or Lactobacillus_kitasatonis_MAG_01__testmultiplegenomes.RAST.CDS.1998)

5. Hydrolysis of L-alanyl-L-histidine
   L-alanyl-L-histidine + Water <-> L-alanine + L-histidine  (cytosol)
   Genes: Lactobacillus_kitasatonis_MAG_01__testmultiplegenomes.RAST.CDS.635 or (Lactobacillus_kitasatonis_MAG_01__testmultiplegenomes.RAST.CDS.1998 or Lactobacillus_kitasatonis_MAG_01__testmultiplegenomes.RAST.CDS.2159)

6. Hydrolysis of L-alanyl-L-leucine
   L-alanyl-L-leucine + Water <-> L-alanine + L-leucine  (cytosol)
   Genes: Lactobacillus_kitasatonis_MAG_01__testmultiplegenomes.RAST.CDS.635 or (Lactobacillus_kitasatonis_MAG_01__testmultiplegenomes.RAST.CDS.2159 or Lactobacillus_kitasatonis_MAG_01__testmultiplegenomes.RAST.CDS.1998)

7. Hydrolysis of L-alanyl-L-threonine
   L-alanyl-L-threonine + Water <-> L-alanine + L-threonine  (cytosol)
   Genes: Lactobacillus_kitasatonis_MAG_01__testmultiplegenomes.RAST.CDS.635 or (Lactobacillus_kitasatonis_MAG_01__testmultiplegenomes.RAST.CDS.2159 or Lactobacillus_kitasatonis_MAG_01__testmultiplegenomes.RAST.CDS.1998)

8. Hydrolysis of L-methionyl-L-alanine
   Water + L-methionyl-L-alanine <-> L-alanine + L-methionine  (cytosol)
   Genes: Lactobacillus_kitasatonis_MAG_01__testmultiplegenomes.RAST.CDS.635 or (Lactobacillus_kitasatonis_MAG_01__testmultiplegenomes.RAST.CDS.1998 or Lactobacillus_kitasatonis_MAG_01__testmultiplegenomes.RAST.CDS.2159)

9. Hydrolysis of Glycyl-L-methionine
   Glycyl-L-methionine + Water <-> Glycine + L-methionine  (cytosol)
   Genes: Lactobacillus_kitasatonis_MAG_01__testmultiplegenomes.RAST.CDS.635 or (Lactobacillus_kitasatonis_MAG_01__testmultiplegenomes.RAST.CDS.2159 or Lactobacillus_kitasatonis_MAG_01__testmultiplegenomes.RAST.CDS.1998)

10. Hydrolysis of Glycyl-L-asparagine
   Glycyl-L-asparagine + Water <-> L-asparagine + Glycine  (cytosol)
   Genes: Lactobacillus_kitasatonis_MAG_01__testmultiplegenomes.RAST.CDS.635 or (Lactobacillus_kitasatonis_MAG_01__testmultiplegenomes.RAST.CDS.2159 or Lactobacillus_kitasatonis_MAG_01__testmultiplegenomes.RAST.CDS.1998)

11. Hydrolysis of Glycyl-L-aspartate
   Glycyl-L-aspartate + Water <-> L-aspartate + Glycine  (cytosol)
   Genes: Lactobacillus_kitasatonis_MAG_01__testmultiplegenomes.RAST.CDS.635 or (Lactobacillus_kitasatonis_MAG_01__testmultiplegenomes.RAST.CDS.2159 or Lactobacillus_kitasatonis_MAG_01__testmultiplegenomes.RAST.CDS.1998)

12. Hydrolysis of Glycyl-L-glutamine
   Glycyl-L-glutamine + Water <-> L-glutamine + Glycine  (cytosol)
   Genes: Lactobacillus_kitasatonis_MAG_01__testmultiplegenomes.RAST.CDS.635 or (Lactobacillus_kitasatonis_MAG_01__testmultiplegenomes.RAST.CDS.1998 or Lactobacillus_kitasatonis_MAG_01__testmultiplegenomes.RAST.CDS.2159)

13. Hydrolysis of Glycyl-L-glutamate
   Glycyl-L-glutamate + Water <-> L-glutamate + Glycine  (cytosol)
   Genes: Lactobacillus_kitasatonis_MAG_01__testmultiplegenomes.RAST.CDS.635 or (Lactobacillus_kitasatonis_MAG_01__testmultiplegenomes.RAST.CDS.1998 or Lactobacillus_kitasatonis_MAG_01__testmultiplegenomes.RAST.CDS.2159)

14. Hydrolysis of Glycylleucine, EC 3.4.11.2
   Glycylleucine + Water <-> Glycine + L-leucine  (cytosol)
   Genes: Lactobacillus_kitasatonis_MAG_01__testmultiplegenomes.RAST.CDS.635 or (Lactobacillus_kitasatonis_MAG_01__testmultiplegenomes.RAST.CDS.1998 or Lactobacillus_kitasatonis_MAG_01__testmultiplegenomes.RAST.CDS.2159)

15. Hydrolysis of Glycylphenylalanine, EC 3.4.11.2, 3.4.13
   Glycylphenylalanine + Water <-> Glycine + L-phenylalanine  (cytosol)
   Genes: Lactobacillus_kitasatonis_MAG_01__testmultiplegenomes.RAST.CDS.635 or (Lactobacillus_kitasatonis_MAG_01__testmultiplegenomes.RAST.CDS.2159 or Lactobacillus_kitasatonis_MAG_01__testmultiplegenomes.RAST.CDS.1998)

16. Hydrolysis of Prolylglycine, EC 3.4.13.18
   Glycylproline + Water <-> Glycine + L-proline  (cytosol)
   Genes: Lactobacillus_kitasatonis_MAG_01__testmultiplegenomes.RAST.CDS.635 or (Lactobacillus_kitasatonis_MAG_01__testmultiplegenomes.RAST.CDS.1998 or Lactobacillus_kitasatonis_MAG_01__testmultiplegenomes.RAST.CDS.2159)

17. Hydrolysis of Glycyl-L-tyrosine
   Glycyl-L-tyrosine + Water <-> Glycine + L-tyrosine  (cytosol)
   Genes: Lactobacillus_kitasatonis_MAG_01__testmultiplegenomes.RAST.CDS.635 or (Lactobacillus_kitasatonis_MAG_01__testmultiplegenomes.RAST.CDS.2159 or Lactobacillus_kitasatonis_MAG_01__testmultiplegenomes.RAST.CDS.1998)

18. Gly-Cys aminopeptidase
   Gly-Cys + Water -> L-cysteine + Glycine  (cytosol)
   Genes: Lactobacillus_kitasatonis_MAG_01__testmultiplegenomes.RAST.CDS.635 or (Lactobacillus_kitasatonis_MAG_01__testmultiplegenomes.RAST.CDS.2159 or Lactobacillus_kitasatonis_MAG_01__testmultiplegenomes.RAST.CDS.1998)

Subsystem: Peptide metabolism